Pathway: Nitrogen metabolism - Pyrobaculum ferrireducens
KEGG pathway pyr00910
Organism: Pyrobaculum ferrireducens (Prokaryotes > Archaea > Thermoproteota > Pyrobaculum)
Derived from the reference map by orthology, which does not show that the pathway is active here.
Class: Metabolism > Energy metabolism

## Reactions
- Nitric oxide => Nitrous oxide. 2 Nitric oxide + 2 Ferrocytochrome c + 2 H+ <=> Nitrous oxide + 2 Ferricytochrome c + H2O (R00294, EC 1.7.2.5). Catalysed by nitric oxide reductase subunit B: P186_0748.
- Nitrous oxide => Nitrogen. Nitrogen + 2 Ferricytochrome c + H2O <=> Nitrous oxide + 2 Ferrocytochrome c + 2 H+ (R02804, EC 1.7.2.4). Catalysed by nitrous-oxide reductase: P186_0746.
- Nitrate <=> Nitrite. Nitrite + Acceptor + H2O <=> Nitrate + Reduced acceptor (R00798, EC 1.7.99.-). Catalysed by nitrate reductase / nitrite oxidoreductase, alpha subunit: P186_0777; nitrate reductase / nitrite oxidoreductase, beta subunit: P186_0778.
- Nitrate => Nitrite. Nitrate + Hydroquinone <=> Nitrite + Quinone + H2O (R09497, EC 1.7.5.1). Catalysed by nitrate reductase / nitrite oxidoreductase, alpha subunit: P186_0777; nitrate reductase / nitrite oxidoreductase, beta subunit: P186_0778.
- Carbamoyl phosphate => Carbamate. ATP + Carbamate <=> ADP + Carbamoyl phosphate (R01395, EC 2.7.2.2). Catalysed by carbamate kinase: P186_2850.
- Ammonia => L-Glutamine. ATP + L-Glutamate + Ammonia <=> ADP + Orthophosphate + L-Glutamine (R00253, EC 6.3.1.2). Catalysed by glutamine synthetase: P186_1728.
- L-Glutamate <=> Ammonia. L-Glutamate + NAD+ + H2O <=> 2-Oxoglutarate + Ammonia + NADH + H+ (R00243, EC 1.4.1.2). Catalysed by glutamate dehydrogenase: P186_0612.
- L-Glutamate <=> Ammonia. L-Glutamate + NADP+ + H2O <=> 2-Oxoglutarate + Ammonia + NADPH + H+ (R00248, EC 1.4.1.13). Catalysed by glutamate synthase (NADPH) small chain: P186_1533.
- L-Glutamine => L-Glutamate. 2 L-Glutamate + NADP+ <=> L-Glutamine + 2-Oxoglutarate + NADPH + H+ (R00114, EC 1.4.1.13). Catalysed by glutamate synthase (NADPH) small chain: P186_1533.
- CO2 => HCO3-. HCO3- + H+ <=> CO2 + H2O (R10092, EC 4.2.1.1). Catalysed by carbonic anhydrase: P186_1721.
- Formamide => Ammonia + Formate. Formamide + H2O <=> Formate + Ammonia (R00524, EC 3.5.1.49). Catalysed by formamidase: P186_1386.

## Other genes on the map
- P186_0774: putative nitrate extrusion protein [K02575]
